RNA biosynthesis > RNA polymerase II-dependent transcription > transcription elongation > PAF1C transcription initiation and elongation complex > component VIP3/SKI8
Tarenaya hassleriana, MapMan bin assignment (PLAZA 5.0)

Identifier: 15.3.5.1.6
Parent bin: RNA biosynthesis > RNA polymerase II-dependent transcription > transcription elongation > PAF1C transcription initiation and elongation complex

Genes assigned to this bin (1):
- THA.LOC104820014
